Pathway: beta-Alanine metabolism - Pimephales promelas (fathead minnow)
KEGG pathway pprm00410
Organism: Pimephales promelas (fathead minnow) (Eukaryotes > Animals > Fishes > Cypriniformes)
Projected from a reference pathway through KEGG orthologs, so not all of it need apply to this organism.
Class: Metabolism > Metabolism of other amino acids

[Pyrimidine degradation, uracil => beta-alanine, thymine => 3-aminoisobutanoate (module M00046, complete in this genome)]
1) Uracil <=> 5,6-Dihydrouracil. 5,6-Dihydrouracil + NADP+ <=> Uracil + NADPH + H+ (R00978, EC 1.3.1.2). Catalysed by dihydropyrimidine dehydrogenase (NADP+): dpydb (120483195), dpyda (120478773).
2) 5,6-Dihydrouracil <=> 3-Ureidopropionate. 5,6-Dihydrouracil + H2O <=> 3-Ureidopropionate (R02269, EC 3.5.2.2). Catalysed by dihydropyrimidinase: dpys (120462258).
3) 3-Ureidopropionate <=> beta-Alanine. 3-Ureidopropionate + H2O <=> beta-Alanine + CO2 + Ammonia (R00905, EC 3.5.1.6). Catalysed by beta-ureidopropionase: upb1 (120484556).
4) New starting compound: Thymine => (R)-5,6-Dihydrothymine. (R)-5,6-Dihydrothymine + NADP+ <=> Thymine + NADPH + H+ (R01415, EC 1.3.1.2). Catalysed by dihydropyrimidine dehydrogenase (NADP+): dpydb, dpyda.
5) (R)-5,6-Dihydrothymine => (R)-3-Ureidoisobutyrate. (R)-5,6-Dihydrothymine + H2O <=> (R)-3-Ureidoisobutyrate (R03055, EC 3.5.2.2). Catalysed by dihydropyrimidinase: dpys.
6) (R)-3-Ureidoisobutyrate => (R)-3-Amino-2-methylpropanoate. (R)-3-Ureidoisobutyrate + H2O <=> (R)-3-Amino-2-methylpropanoate + CO2 + Ammonia (R04666, EC 3.5.1.6). Catalysed by beta-ureidopropionase: upb1.

[Malonate semialdehyde pathway, propanoyl-CoA => acetyl-CoA (module M00013, partly present)]
1) Propanoyl-CoA <=> Propenoyl-CoA. Electron-transferring flavoprotein + Propanoyl-CoA <=> Reduced electron-transferring flavoprotein + Propenoyl-CoA (R04432, EC 1.3.8.1). Catalysed by butyryl-CoA dehydrogenase: acads (120482646). Alternatively: Propanoyl-CoA + Oxygen <=> Propenoyl-CoA + Hydrogen peroxide (R12356, EC 1.3.3.6). Catalysed by acyl-CoA oxidase: acox3 (120477662), acox1 (120471765).
2) Propenoyl-CoA <=> 3-Hydroxypropionyl-CoA. 3-Hydroxypropionyl-CoA <=> Propenoyl-CoA + H2O (R03045, EC 4.2.1.17). Catalysed by enoyl-CoA hydratase: echs1 (120480023); enoyl-CoA hydratase / 3-hydroxyacyl-CoA dehydrogenase / 3,2-trans-enoyl-CoA isomerase: ehhadh (120487255); enoyl-CoA hydratase / long-chain 3-hydroxyacyl-CoA dehydrogenase: hadhab (120476495), hadhaa (120460162).
3) 3-Hydroxypropionyl-CoA <=> 3-Hydroxypropanoate. 3-Hydroxypropanoate + CoA <=> 3-Hydroxypropionyl-CoA + H2O (R03158, EC 3.1.2.4). Catalysed by 3-hydroxyisobutyryl-CoA hydrolase: hibch (120477948).
4) 3-Hydroxypropanoate <=> 3-Oxopropanoate. Reaction R01608. No gene is listed for this step.
5) 3-Oxopropanoate => Acetyl-CoA. 3-Oxopropanoate + CoA + NAD+ <=> Acetyl-CoA + CO2 + NADH + H+ (R00705, EC 1.2.1.18, 1.2.1.27). Catalysed by malonate-semialdehyde dehydrogenase (acetylating) / methylmalonate-semialdehyde dehydrogenase: aldh6a1 (120464076). Alternatively: 3-Oxopropanoate + CoA + NADP+ <=> Acetyl-CoA + CO2 + NADPH + H+ (R00706, EC 1.2.1.18). Catalysed by malonate-semialdehyde dehydrogenase (acetylating) / methylmalonate-semialdehyde dehydrogenase: aldh6a1.

[Further reactions]
- beta-Alanine <=> 3-Oxopropanoate. beta-Alanine + 2-Oxoglutarate <=> 3-Oxopropanoate + L-Glutamate (R00908, EC 2.6.1.19). Catalysed by 4-aminobutyrate aminotransferase / (S)-3-amino-2-methylpropionate transaminase: abat (120494606).
- Carnosine => beta-Alanine + L-Histidine. Carnosine + H2O <=> beta-Alanine + L-Histidine (R01166, EC 3.4.13.18). Catalysed by cytosolic nonspecific dipeptidase: cndp2 (120483687).
- L-Aspartate => beta-Alanine. L-Aspartate <=> beta-Alanine + CO2 (R00489, EC 4.1.1.11, 4.1.1.15). Catalysed by glutamate decarboxylase: gad2 (120475777), gad3 (120482785), gad1a (120459767), gad1b (120461015); sulfinoalanine decarboxylase / aspartate 1-decarboxylase: csad (120462882).
- Malonyl-CoA => Acetyl-CoA. Malonyl-CoA <=> Acetyl-CoA + CO2 (R00233, EC 4.1.1.9). Catalysed by malonyl-CoA decarboxylase: mlycd (120462063).
- Spermine => Spermidine + 3-Aminopropanal. Spermine + Oxygen + H2O <=> Spermidine + 3-Aminopropanal + Hydrogen peroxide (R09076, EC 1.5.3.16). Catalysed by spermine oxidase: smox (120491391), paox1 (120481224).
- 3-Aminopropanal => beta-Alanine. 3-Aminopropanal + NAD+ + H2O <=> beta-Alanine + NADH + H+ (R00904, EC 1.2.1.3, 1.2.1.5). Catalysed by aldehyde dehydrogenase (NAD+): aldh16a1 (120489575), aldh3a2b (120482441), aldh3a1 (120478684), aldh3a2a (120478685), aldh2.2 (120472096); aldehyde dehydrogenase (NAD(P)+): aldh3b1 (120490331), aldh3b4 (120470326); aldehyde dehydrogenase family 9 member A1: 120482966, aldh9a1a.1 (120483018), aldh9a1b (120471402); aldehyde dehydrogenase family 7 member A1: aldh7a1 (120479733).
- 4-Aminobutyraldehyde => 4-Aminobutanoate. 4-Aminobutyraldehyde + NAD+ + H2O <=> 4-Aminobutanoate + NADH + H+ (R02549, EC 1.2.1.3). Catalysed by aldehyde dehydrogenase (NAD+): aldh16a1, aldh3a2b, aldh3a1, aldh3a2a, aldh2.2; aldehyde dehydrogenase family 9 member A1: 120482966, aldh9a1a.1, aldh9a1b; aldehyde dehydrogenase family 7 member A1: aldh7a1.
- 1,3-Diaminopropane => 3-Aminopropanal. 1,3-Diaminopropane + Oxygen + H2O <=> 3-Aminopropanal + Ammonia + Hydrogen peroxide (R03139, EC 1.4.3.21). Catalysed by primary-amine oxidase: aoc2 (120490251).

[Compounds on the reference map, across all species]
Acetyl-CoA; L-Aspartate; Malonyl-CoA; beta-Alanine; Propanoyl-CoA; Uracil; L-Histidine; 3-Oxopropanoate; Spermidine; 4-Aminobutanoate; Malonate; Carnosine; 5,6-Dihydrouracil; 4-Aminobutyraldehyde; Spermine; Propynoate; Pantothenate; Propenoyl-CoA; 1,3-Diaminopropane; 3-Hydroxypropanoate; N-Acetyl-beta-alanine; beta-Alanyl-N(pi)-methyl-L-histidine; beta-Alanyl-CoA; 3-Ureidopropionate; D-4'-Phosphopantothenate; Quinolinate; beta-Alanyl-L-arginine; beta-Alanyl-L-lysine; 3-Aminopropanal; 3-Hydroxypropionyl-CoA; beta-Nitropropanoate; 3-Aminopropiononitrile

[Modules complete in this genome]
- Pyrimidine degradation, uracil => beta-alanine, thymine => 3-aminoisobutanoate (M00046)

[Related pathways]
- Fatty acid biosynthesis; Pyrimidine metabolism; Alanine, aspartate and glutamate metabolism; Arginine and proline metabolism; Propanoate metabolism; Pantothenate and CoA biosynthesis
